# Biosynthesis of various plant secondary metabolites - Luteibacter sp. E-22
KEGG pathway luz00999
Organism: Luteibacter sp. E-22 (Prokaryotes > Bacteria > other Gammaproteobacteria > Luteibacter)
The steps and any description are KEGG's general ones. This genome's genes are matched to them by orthology.
Only part of this genome's gene assignments is listed here.
Class: Metabolism > Biosynthesis of other secondary metabolites

Reactions
- L-Methionine => S-Adenosyl-L-methionine. Orthophosphate + Diphosphate + S-Adenosyl-L-methionine <=> ATP + L-Methionine + H2O (R00177, EC 2.5.1.6). Catalysed by S-adenosylmethionine synthetase: metK (ACN9M2_02810).
